Organism: Blastochloris sulfoviridis. Proteins placed by automatic annotation (unreviewed entries).

Member: magnesium chelatase (EC 6.6.1.1). Genes: bchI (F1193_02135, A0A5M6I4B9)
  protoporphyrin IX + Mg(2+) + ATP + H2O = Mg-protoporphyrin IX + ADP + phosphate + 3 H(+) [RHEA:13961]
Member: chlorophyllide a reductase (EC 1.3.7.15). Genes: bchZ (F1193_02100, A0A5M6I4D3)
  3-deacetyl-3-vinylbacteriochlorophyllide a + 2 oxidized [2Fe-2S]-[ferredoxin] + ADP + phosphate = chlorophyllide a + 2 reduced [2Fe-2S]-[ferredoxin] + ATP + H2O + H(+) [RHEA:37051]
  bacteriochlorophyllide a + 2 oxidized [2Fe-2S]-[ferredoxin] + ADP + phosphate = 3-acetyl-3-devinylchlorophyllide a + 2 reduced [2Fe-2S]-[ferredoxin] + ATP + H2O + H(+) [RHEA:48944]
  3-deacetyl-3-(1-hydroxyethyl)bacteriochlorophyllide a + 2 oxidized [2Fe-2S]-[ferredoxin] + ADP + phosphate = 3-devinyl-3-(1-hydroxyethyl)chlorophyllide a + 2 reduced [2Fe-2S]-[ferredoxin] + ATP + H2O + H(+) [RHEA:48948]

Pathway: bacteriochlorophyll biosynthesis (porphyrin-containing compound metabolism) in Blastochloris sulfoviridis.
